Protoheme biosynthesis in Epilithonimonas hungarica

Class: Porphyrin-containing compound metabolism. Proteins placed by automatic annotation (unreviewed entries).

Sub-pathway: protoheme from protoporphyrin-IX
Step 1 of 1: protoporphyrin ferrochelatase (EC 4.98.1.1); coproporphyrin ferrochelatase (EC 4.99.1.9). Genes: hemH (SAMN05421825_2153, A0A1G7P046)
  heme b + 2 H(+) = protoporphyrin IX + Fe(2+) [RHEA:22584]
  Fe-coproporphyrin III + 2 H(+) = coproporphyrin III + Fe(2+) [RHEA:49572]
